4 hydroxyphenylacetate catabolism in Jiangella gansuensis DSM 44835
Subsystem of EMBL GEMs Jiangella gansuensis DSM 44835, a genome-scale metabolic model of Jiangella gansuensis DSM 44835. It holds 7 reactions and 4 genes.
The model file names no subsystems; reactions are grouped by the subsystem or pathway that their identifiers have in BiGG, VMH, KEGG or MetaCyc, so a group may be only a fragment of its pathway.

1. 4 hydroxyphenylacetate 3 monooxygenase FADH2, EC 1.14.14.9
   Flavin adenine dinucleotide reduced + O2 + 4-Hydroxyphenylacetate → Flavin adenine dinucleotide oxidized + H2O + 3-4-Dihydroxyphenylacetate  (cytosol)
   Genes: WP_026875429.1

2. 3 4 dihydroxyphenylacetate 2 3 dioxygenase, EC 1.13.11.15
   O2 + 3-4-Dihydroxyphenylacetate → H+ + 2-Hydroxy-5-carboxymethylmuconate-Semialdehyde  (cytosol)

3. 4 carboxy 2 hydroxymuconate 6 semialdehyde dehydrogenase, EC 1.2.1.60
   H2O + Nicotinamide adenine dinucleotide + 2-Hydroxy-5-carboxymethylmuconate-Semialdehyde → 2 H+ + Nicotinamide adenine dinucleotide - reduced + 5-Carboxymethyl-2-hydroxymuconate  (cytosol)
   Genes: WP_026875037.1

4. 4 hydroxyphenylacetate 3 monooxygenase nadh, EC 1.14.14.9
   H+ + Nicotinamide adenine dinucleotide - reduced + O2 + 4-Hydroxyphenylacetate → H2O + Nicotinamide adenine dinucleotide + 3-4-Dihydroxyphenylacetate  (cytosol)
   Genes: WP_026875429.1

5. 5 carboxy 2 oxohept 3 enedioate decarboxylation
   H+ + 5-Carboxy-2-oxohept-3-enedioate → CO2 + 2-Hydroxyhepta-2-4-dienedioate  (cytosol)
   Genes: WP_026877665.1 or WP_084469709.1

6. 2hh24dd hydratase
   H2O + 2-Hydroxyhepta-2-4-dienedioate → 4-Hydroxy-2-ketopimelate  (cytosol)

7. 4h2kpi Lyase, EC 4.1.2.52
   4-Hydroxy-2-ketopimelate → Pyruvate + Succinic semialdehyde  (cytosol)

Genes: WP_026875429.1, WP_026875037.1, WP_026877665.1, WP_084469709.1